Organism: Panicum hallii
Source: MapMan bin assignment (PLAZA 5.0)

Genes assigned to this bin (1):
- Pahal.6G039600

MapMan bin: Multi-process regulation > circadian clock system > core oscillator protein (LHY/CCA1)
Identifier: 27.1.1
Parent bin: Multi-process regulation > circadian clock system
